Organism: Mus musculus (translated from human by orthology)
Evidence: text mining, prediction, high-throughput screens or automatic expansion of pathway diagrams; not curated as such by hand

Text-mined or predicted regulation:
1. Transcription factors without a cited paper, each regulates transcription of [this gene product]: Cebpa, Hnf4a [PAZAR, DoRothEA confidence D]; Foxa1 [ARACNe-GTEx, PAZAR, DoRothEA confidence D]; Sox13 [ReMap, DoRothEA confidence D]

Target: Rnf128
Identifier: Q9D304
Protein name: E3 ubiquitin-protein ligase RNF128